Galactose metabolism in Roseburia lenta
Subsystem of 2763061.3 (emmamglass/ProbioticsAndWomensHealth), a genome-scale metabolic model of Roseburia lenta. It holds 21 reactions and 29 genes.
The model file names no subsystems; reactions are grouped by the subsystem or pathway that their identifiers have in BiGG, VMH, KEGG or MetaCyc, so a group may be only a fragment of its pathway.
The model names genes by KEGG entries, such as mas:Mahau_2606. These are probably homologs, not this organism's own genes.

- beta-Lactose + H2O <-> beta D-Galactose + ALPHA-D-GLUCOSE in the cytosol. Lactose galactohydrolase (EC 3.2.1.108), encoded by mas:Mahau_2606 or rto:RTO_24980 or cbei:LF65_01612 or fpr:FP2_10480 or pxv:FXF36_04125 or pxv:FXF36_13515 or tth:TT_P0220 or era:ERE_00680 or rho:RHOM_11405 or pbk:Back11_57910 or bhu:bhn_I1587 or lrs:PX52LOC_03356.
- Sucrose + H2O <-> D-Fructose + ALPHA-D-GLUCOSE in the cytosol. Sucrose Alpha-Glucohydrolase (EC 3.2.1.10, 3.2.1.20, 3.2.1.26), encoded by pbu:L21SP3_01632 or bhan:CGC63_15050 or rgn:RGna_14990 or pxv:FXF36_08785 or blab:EYS05_16300.
- Stachyose + H2O <-> Manninotriose + D-Fructose in the cytosol. Stachyose Fructohydrolase (EC 3.2.1.26), encoded by bhan:CGC63_15050.
- Melitose + H2O <-> Melibiose + D-Fructose in the cytosol. Raffinose Fructohydrolase (EC 3.2.1.26), encoded by bhan:CGC63_15050.
- H2O + Melibiose <-> alpha-D-Galactose + ALPHA-D-GLUCOSE in the cytosol. Melibiose Galactohydrolase (EC 3.2.1.22), encoded by pxv:FXF36_13505.
- H2O + Melitose <-> Sucrose + alpha-D-Galactose in the cytosol. R06070 (EC 3.2.1.-, 3.2.1.22), encoded by pxv:FXF36_13505.
- H2O + Stachyose <-> Melitose + alpha-D-Galactose in the cytosol. R03634 (EC 3.2.1.22), encoded by pxv:FXF36_13505.
- H2O + Manninotriose <-> Galactose + Melibiose in the cytosol. Manninotriose Galactohydrolase (EC 3.2.1.22), encoded by pxv:FXF36_13505.
- Galactosylglycerol + H2O <-> Glycerol + Galactose in the cytosol. Galactosylglycerol Galactohydrolase (EC 3.2.1.22), encoded by pxv:FXF36_13505.
- Melibiitol + H2O <-> Sorbitol + Galactose in the cytosol. Melibiitol Galactohydrolase (EC 3.2.1.22), encoded by pxv:FXF36_13505.
- Epimelibiose + H2O <-> D-Mannose + Galactose in the cytosol. Epimelibiose Galactohydrolase (EC 3.2.1.22), encoded by pxv:FXF36_13505.
- Galactinol + H2O <-> L-Inositol + Galactose in the cytosol. 3-O-Alpha-D-Galactosyl-1D-Myo-Inositol Galactohydrolase (EC 3.2.1.22), encoded by pxv:FXF36_13505.
- ATP + Galactose <-> D-Galactose 1-phosphate + ADP + H+ in the cytosol. ATP:D-galactose 1-phosphotransferase (EC 2.7.1.6), encoded by rto:RTO_17780.
- UDP-glucose + D-Galactose 1-phosphate <-> UDP-galactose + Glucose-1-phosphate in the cytosol. UDPglucose:alpha-D-galactose-1-phosphate uridylyltransferase (EC 2.7.7.12), encoded by pxv:FXF36_11580.
- UDP-galactose <-> UDP-D-galacto-1,4-furanose in the cytosol. UDP-D-galactopyranose furanomutase (EC 5.4.99.9), encoded by bfi:CIY_28160.
- UDP-glucose <-> UDP-galactose in the cytosol. 4-epimerase (EC 5.1.3.2), encoded by lpz:Lp16_H014 or bfi:CIY_20640.
- beta-Lactose + Protein N-pros-phosphohistidine <-> Lactose-6-phosphate + Protein histidine in the cytosol. Protein-N(pai)-phosphohistidine:sugar N(pai)-phosphotransferase (EC 2.7.1.69), encoded by laca:LAC1533_0055 or str:Sterm_1616 or slg:SLGD_00830.
- D-Tagatose 6-phosphate + CTP <-> D-Tagatose 1,6-biphosphate + H+ + CDP in the cytosol. CTP:D-Tagatose 6-phosphate 1-phosphotransferase (EC 2.7.1.11), encoded by rix:RO1_25700.
- ITP + D-Tagatose 6-phosphate <-> H+ + IDP + D-Tagatose 1,6-biphosphate in the cytosol. ITP:D-Tagatose 6-phosphate 1-phosphotransferase (EC 2.7.1.11), encoded by rix:RO1_25700.
- UTP + D-Tagatose 6-phosphate <-> UDP + H+ + D-Tagatose 1,6-biphosphate in the cytosol. UTP:D-Tagatose 6-phosphate 1-phosphotransferase (EC 2.7.1.11), encoded by rix:RO1_25700.
- ATP + D-Tagatose 6-phosphate <-> ADP + H+ + D-Tagatose 1,6-biphosphate in the cytosol. ATP:D-tagatose-6-phosphate 1-phosphotransferase (EC 2.7.1.11, 2.7.1.144, 2.7.1.56), encoded by rix:RO1_25700 or rho:RHOM_04745 or rim:ROI_40970.